Pathway: Virion - Ebolavirus, Lyssavirus and Morbillivirus - Electrophorus electricus (electric eel)
KEGG pathway eee03265
Organism: Electrophorus electricus (electric eel) (Eukaryotes > Animals > Fishes > Gymnotiformes)
The steps and any description are KEGG's general ones. This genome's genes are matched to them by orthology.
Class: Genetic Information Processing > Information processing in viruses

Genes
- ngfra (113569912): tumor necrosis factor receptor superfamily member 16 [K02583]
- nradd (113570683): tumor necrosis factor receptor superfamily member 16 [K02583]
- ngfrb (113576858): tumor necrosis factor receptor superfamily member 16 [K02583]
- 113581378: membrane cofactor protein [K04007]
- chrna1 (113582748): acetylcholine receptor subunit alpha-like [K04803]
- 113589376: acetylcholine receptor subunit alpha [K04803]
- ncam2b (113567694): neural cell adhesion molecule 2-like isoform X1 [K06491]
- ncam1a (113573296): neural cell adhesion molecule 1 isoform X1 [K06491]
- ncam2a (113574610): neural cell adhesion molecule 2 [K06491]
- ncam1b (113585104): neural cell adhesion molecule 1-like isoform X1 [K06491]
- 113590179: CD209 antigen-like protein C [K06563]
- nectin4a (113581835): nectin-4-like [K06593]
- nectin4b (113584679): nectin-4 [K06593]
- npc1 (113590800): LOW QUALITY PROTEIN: NPC intracellular cholesterol transporter 1 [K12385]
